Organism: Paracoccus haematequi. Proteins placed by automatic annotation (unreviewed entries).

Member: phosphogluconate dehydratase (EC 4.2.1.12). Genes: edd (PARHAE_02825, A0A3S4DCZ5)
  6-phospho-D-gluconate = 2-dehydro-3-deoxy-6-phospho-D-gluconate + H2O [RHEA:17277]

Pathway: Entner-Doudoroff pathway (carbohydrate metabolism) in Paracoccus haematequi.
